Organism: Anopheles farauti. Proteins placed by automatic annotation (unreviewed entries).

Other members. Genes: AFAF017432 (A0A182QV07)

Pathway: methylglyoxal degradation (secondary metabolite metabolism) in Anopheles farauti.
